Pathway: Fluorobenzoate degradation - Paucimonas lemoignei
KEGG pathway plg00364
Organism: Paucimonas lemoignei (Prokaryotes > Bacteria > Betaproteobacteria > Paucimonas)
The steps and any description are KEGG's general ones. This genome's genes are matched to them by orthology.
Class: Metabolism > Xenobiotics biodegradation and metabolism

Reactions
- 3-Fluorocatechol => 2-Fluoro-cis,cis-muconate. 3-Fluorocatechol + Oxygen <=> 2-Fluoro-cis,cis-muconate (R08114, EC 1.13.11.1). Catalysed by catechol 1,2-dioxygenase: catA (NCTC10937_02989).
- 5-Fluoromuconolactone => 2-Maleylacetate. 5-Fluoromuconolactone + H2O <=> 2-Maleylacetate + Hydrofluoric acid (R08120, EC 3.1.1.45). Catalysed by carboxymethylenebutenolidase: clcD (NCTC10937_02388).
- 4-Fluorocatechol => 3-Fluoro-cis,cis-muconate. 4-Fluorocatechol + Oxygen <=> 3-Fluoro-cis,cis-muconate (R08115, EC 1.13.11.1). Catalysed by catechol 1,2-dioxygenase: catA.
- 3-Fluoro-cis,cis-muconate <=> 4-Fluoromuconolactone (R08116, EC 5.5.1.1). Catalysed by muconate cycloisomerase: catB (NCTC10937_02987).
- 4-Fluoromuconolactone => 2-Maleylacetate. 4-Fluoromuconolactone + H2O <=> 2-Maleylacetate + Hydrofluoric acid (R08121, EC 3.1.1.45). Catalysed by carboxymethylenebutenolidase: clcD.
